Heme O biosynthesis in Conexivisphaera calida

Class: Porphyrin-containing compound metabolism. Proteins placed by automatic annotation (unreviewed entries).

Sub-pathway: heme O from protoheme
Step 1 of 1: heme o synthase (EC 2.5.1.141). Genes: ctaB (NAS2_1247, A0A4P2VDD0)
  heme b + (2E,6E)-farnesyl diphosphate + H2O = Fe(II)-heme o + diphosphate [RHEA:28070]
